Spliceosome - Bombus vosnesenskii (yellow-faced bumblebee)
KEGG pathway bvk03040
Organism: Bombus vosnesenskii (yellow-faced bumblebee) (Eukaryotes > Animals > Insects > Hymenoptera)
Derived from the reference map by orthology, which does not show that the pathway is active here.
Class: Genetic Information Processing > Transcription

## Genes
- 117230377: U1 spliceosomal RNA [K14276]
- 117237443: U1 spliceosomal RNA [K14276]
- 117238274: U1 spliceosomal RNA [K14276]
- 117238327: U1 spliceosomal RNA [K14276]
- 117242897: U1 spliceosomal RNA [K14276]
- 117242898: U1 spliceosomal RNA [K14276]
- 117242899: U1 spliceosomal RNA [K14276]
- 117233618: U2 spliceosomal RNA [K14277]
- 117239449: U2 spliceosomal RNA [K14277]
- 117239450: U2 spliceosomal RNA [K14277]
- 117241154: U2 spliceosomal RNA [K14277]
- 117241155: U2 spliceosomal RNA [K14277]
- 117242644: U2 spliceosomal RNA [K14277]
- 117242645: U2 spliceosomal RNA [K14277]
- 117233619: U4 spliceosomal RNA [K14278]
- 117234660: U4 spliceosomal RNA [K14278]
- 117235264: U4 spliceosomal RNA [K14278]
- 117240287: U4 spliceosomal RNA [K14278]
- 117237576: U5 spliceosomal RNA [K14279]
- 117238860: U5 spliceosomal RNA [K14279]
- 117242900: U5 spliceosomal RNA [K14279]
- 117232316: U6 spliceosomal RNA [K14280]
- 117232317: U6 spliceosomal RNA [K14280]
- 117234869: U6 spliceosomal RNA [K14280]
- 117235265: U6 spliceosomal RNA [K14280]
- 117235641: U6 spliceosomal RNA [K14280]
- 117238275: U6 spliceosomal RNA [K14280]
- 117239031: U6 spliceosomal RNA [K14280]
- 117240563: U6 spliceosomal RNA [K14280]
- 117242027: U6 spliceosomal RNA [K14280]
- SF1 (117232157): splicing factor 1-like isoform X1 [K13095]
- U2af38 (117241914): splicing factor U2af 38 kDa subunit [K12836]
- U2af50 (117233827): splicing factor U2AF 50 kDa subunit isoform X1 [K12837]
- Prp5 (117234147): probable ATP-dependent RNA helicase DDX46 isoform X1 [K12811; EC 5.6.2.7]
- Hel25E (117230183): ATP-dependent RNA helicase WM6 isoform X1 [K12812; EC 5.6.2.7]
- 117243334: probable ATP-dependent RNA helicase DDX23 [K12858; EC 5.6.2.7]
- l(3)72Ab (117235743): putative U5 small nuclear ribonucleoprotein 200 kDa helicase [K12854; EC 5.6.2.6]
- 117231758: 116 kDa U5 small nuclear ribonucleoprotein component [K12852]
- l(2)37Cb (117231623): pre-mRNA-splicing factor ATP-dependent RNA helicase DHX16 [K12813; EC 5.6.2.6]
- 117238267: pre-mRNA-splicing factor CWC25 homolog [K28450]
- 117239477: splicing factor YJU2 [K28527]
- l(1)G0007 (117236434): pre-mRNA-splicing factor ATP-dependent RNA helicase PRP16 [K12815; EC 5.6.2.6]
- 117235730: pre-mRNA-processing factor 17 [K12816]
- Prp18 (117232367): pre-mRNA-splicing factor 18 isoform X1 [K12817]
- Slu7 (117231818): pre-mRNA-splicing factor SLU7 [K12819]
- pea (117242587): ATP-dependent RNA helicase DHX8 [K12818; EC 5.6.2.6]
- Dhx15 (117240224): putative pre-mRNA-splicing factor ATP-dependent RNA helicase PRP1 isoform X1 [K12820; EC 5.6.2.6]
- SmB (117235738): small nuclear ribonucleoprotein-associated protein B isoform X1 [K11086]
- SmD1 (117237558): probable small nuclear ribonucleoprotein Sm D1 isoform X1 [K11087]
- SmD2 (117235815): probable small nuclear ribonucleoprotein Sm D2 [K11096]
- SmD3 (117242460): small nuclear ribonucleoprotein Sm D3 [K11088]
- SmF (117230176): small nuclear ribonucleoprotein F [K11098]
- SNRPG (117230740): probable small nuclear ribonucleoprotein G isoform X1 [K11099]
- snRNP-U1-70K (117236125): LOW QUALITY PROTEIN: U1 small nuclear ribonucleoprotein 70 kDa-like [K11093]
- snRNP-U1-C (117232404): U1 small nuclear ribonucleoprotein C [K11095]
- Prp40 (117232993): pre-mRNA-processing factor 40 homolog A isoform X1 [K12821]
- 117231819: RNA-binding protein 25 isoform X1 [K12822]
- 117231481: ATP-dependent RNA helicase p62-like isoform X1 [K12823; EC 5.6.2.7]
- 117238286: DEAD-box ATP-dependent RNA helicase 20-like [K12823; EC 5.6.2.7]
- 117243129: ATP-dependent RNA helicase dbp2-like isoform X1 [K12823; EC 5.6.2.7]
- 117243300: ATP-dependent RNA helicase dbp2-like isoform X1 [K12823; EC 5.6.2.7]
- 117242089: transcription elongation regulator 1 isoform X1 [K12824]
- 117237341: RNA-binding protein cabeza-like isoform X1 [K13098]
- U2A (117238556): probable U2 small nuclear ribonucleoprotein A' [K11092]
- snf (117230447): U1 small nuclear ribonucleoprotein A [K11094]
- Sf3a1 (117230874): splicing factor 3A subunit 1 [K12825]
- Sf3a2 (117238573): splicing factor 3A subunit 2 [K12826]
- noi (117230661): splicing factor 3A subunit 3 [K12827]
- Sf3b1 (117239724): splicing factor 3B subunit 1 isoform X1 [K12828]
- Sf3b2 (117232529): splicing factor 3B subunit 2 isoform X1 [K12829]
- Sf3b3 (117231314): splicing factor 3B subunit 3 [K12830]
- Spx (117231611): splicing factor 3B subunit 4 [K12831]
- Sf3b5 (117239680): splicing factor 3B subunit 5 [K12832]
- Sf3b6 (117230159): splicing factor 3B subunit 6 [K12833]
- Phf5a (117237291): PHD finger-like domain-containing protein 5A [K12834]
- 117237936: ATP-dependent RNA helicase DDX42 [K12835; EC 5.6.2.7]
- hfp (117230476): poly(U)-binding-splicing factor half pint isoform X1 [K12838]
- Spf30 (117239610): survival of motor neuron-related-splicing factor 30 isoform X1 [K12839]
- Spf45 (117234063): splicing factor 45 [K12840]
- scaf6 (117242823): calcium homeostasis endoplasmic reticulum protein isoform X1 [K12841]
- 117242659: LOW QUALITY PROTEIN: U2 snRNP-associated SURP motif-containing protein [K12842]
- 117230370: U6 snRNA-associated Sm-like protein LSm2 [K12621]
- LSm3 (117237493): U6 snRNA-associated Sm-like protein LSm3 [K12622]
- 117230188: U6 snRNA-associated Sm-like protein LSm4 [K12623]
- 117236247: U6 snRNA-associated Sm-like protein LSm5 [K12624]
- 117235127: U6 snRNA-associated Sm-like protein LSm6 [K12625]
- LSm7 (117237367): U6 snRNA-associated Sm-like protein LSm7 isoform X1 [K12626]
- 117230658: U6 snRNA-associated Sm-like protein LSm8 [K12627]
- 117236769: uncharacterized protein LOC117236769 [K12843]
- U4-U6-60K (117236335): U4/U6 small nuclear ribonucleoprotein Prp4 [K12662]
- 117235371: peptidyl-prolyl cis-trans isomerase H [K09567; EC 5.2.1.8]
- Prp31 (117237544): U4/U6 small nuclear ribonucleoprotein Prp31 [K12844]
- hoip (117231477): NHP2-like protein 1 [K12845]
- Prp6 (117231493): pre-mRNA-processing factor 6 [K12855]
- Prp8 (117236206): pre-mRNA-processing-splicing factor 8 [K12856]
- 117237412: U5 small nuclear ribonucleoprotein 40 kDa protein [K12857]
- Dim1 (117234247): thioredoxin-like protein 4A [K12859]
- ytr (117230756): U4/U6.U5 small nuclear ribonucleoprotein 27 kDa protein [K12846]
- Usp39 (117237104): U4/U6.U5 tri-snRNP-associated protein 2 [K12847]
- 117235925: U4/U6.U5 tri-snRNP-associated protein 1 [K11984]
- 117234412: zinc finger matrin-type protein 2 [K12848]
- Prp38 (117232580): pre-mRNA-splicing factor 38 [K12849]
- 117235350: pre-mRNA-splicing factor 38B-like isoform X1 [K12850]
- Prp19 (117235501): pre-mRNA-processing factor 19 [K10599; EC 2.3.2.27]
- Cdc5 (117232389): cell division cycle 5-like protein isoform X1 [K12860]
- BCAS2 (117230890): pre-mRNA-splicing factor SPF27 [K12861]
- Tango4 (117237142): pleiotropic regulator 1 [K12862]
- c12.1 (117235375): spliceosome-associated protein CWC15 homolog [K12863]
- 117232201: beta-catenin-like protein 1 [K12864]
- 117235133: heat shock 70 kDa protein cognate 4-like isoform X1 [K03283]
- Hsc70-4 (117238264): heat shock 70 kDa protein cognate 4 [K03283]
- 117240226: LOW QUALITY PROTEIN: heat shock 70 kDa protein cognate 4-like [K03283]
- PQBP1 (117232742): polyglutamine-binding protein 1 [K12865]
- 117235091: WW domain-binding protein 11 isoform X1 [K12866]
- Bx42 (117232716): puff-specific protein Bx42 [K06063]
- fand (117235933): pre-mRNA-splicing factor syf1 homolog [K12867]
- 117233645: pre-mRNA-splicing factor Syf2 [K12868]
- crn (117230313): protein crooked neck [K12869]
- 117231054: pre-mRNA-splicing factor ISY1 homolog [K12870]
- Cypl (117234774): peptidyl-prolyl cis-trans isomerase-like 1 isoform X1 [K12733; EC 5.2.1.8]
- 117230222: peptidyl-prolyl cis-trans isomerase E isoform X1 [K09564; EC 5.2.1.8]
- 117230640: coiled-coil domain-containing protein 12 [K12871]
- 117241656: pre-mRNA-splicing factor RBM22 isoform X1 [K12872]
- l(1)10Bb (117232422): protein BUD31 homolog [K12873]
- 117236665: RNA helicase aquarius [K12874]
- 117240038: BUD13 homolog [K13106]
- 117239140: RNA-binding motif protein, X-linked 2-like [K13107]
- 117237597: smad nuclear interacting protein 1-like [K13108]
- 117240261: smad nuclear-interacting protein 1-like isoform X1 [K13108]
- 117240311: smad nuclear-interacting protein 1-like isoform X1 [K13108]
- Acn (117235766): apoptotic chromatin condensation inducer in the nucleus isoform X1 [K12875]
- 117232602: eukaryotic initiation factor 4A-III [K13025; EC 5.6.2.7]
- btz (117238011): protein CASC3 isoform X1 [K14323]
- tsu (117243112): RNA-binding protein 8A [K12876]
- mago (117235953): protein mago nashi homolog [K12877]
- Hpr1 (117231292): THO complex subunit 1 isoform X1 [K12878]
- tho2 (117242323): LOW QUALITY PROTEIN: THO complex subunit 2 [K12879]
- tex (117230751): THO complex subunit 3 [K12880]
- Ref1 (117234853): THO complex subunit 4 [K12881]
- thoc5 (117237008): THO complex subunit 5 homolog [K13174]
- thoc6 (117235504): THO complex subunit 6 homolog [K13175]
- thoc7 (117232726): THO complex subunit 7 homolog isoform X1 [K13176]
- Cbp80 (117236306): nuclear cap-binding protein subunit 1 [K12882]
- Cbp20 (117235739): nuclear cap-binding protein subunit 2 isoform X1 [K12883]
- Hrb87F (117231864): heterogeneous nuclear ribonucleoprotein A1, A2/B1 homolog isoform X1 [K12741]
- HnRNP-K (117230350): heterogeneous nuclear ribonucleoprotein K isoform X1 [K12886]
- SF2 (117230779): serine/arginine-rich splicing factor 1B [K12890]
- SC35 (117242965): serine/arginine-rich splicing factor 2 [K12891]
- B52 (117237304): serine-arginine protein 55 isoform X1 [K12893]
- 117234312: LOW QUALITY PROTEIN: serine/arginine-rich splicing factor 7-like [K12896]
- 117235474: RNA-binding protein 1-like isoform X1 [K12896]
- 117231269: transformer-2 protein homolog beta isoform X1 [K12897]
